Bisphenol degradation - Paraburkholderia atlantica CCGE1002
KEGG pathway bge00363
Organism: Paraburkholderia atlantica CCGE1002 (Prokaryotes > Bacteria > Betaproteobacteria > Paraburkholderia)
The steps and any description are KEGG's general ones. This genome's genes are matched to them by orthology.
Class: Metabolism > Xenobiotics biodegradation and metabolism

[Reactions]
4'-Hydroxyacetophenone => 4-Hydroxyphenyl acetate. 4'-Hydroxyacetophenone + NADPH + H+ + Oxygen <=> 4-Hydroxyphenyl acetate + NADP+ + H2O (R06892, EC 1.14.13.84). Catalysed by 4-hydroxyacetophenone monooxygenase: BC1002_5820.
4-Hydroxyphenacyl alcohol => 4-Hydroxybenzoate. 4-Hydroxyphenacyl alcohol + Oxygen <=> 4-Hydroxybenzoate + Formate (R01305, EC 1.13.11.41). Catalysed by 2,4'-dihydroxyacetophenone dioxygenase: BC1002_3871.
